Organism: Pulveribacter suum. Proteins placed by automatic annotation (unreviewed entries).

Member: glycerol-3-phosphate dehydrogenase [NAD(P)(+)] (EC 1.1.1.94); glycerol-3-phosphate dehydrogenase (NAD(+)) (EC 1.1.1.8). Genes: gpsA (C7H73_04905, A0A2P1NJ40)
  sn-glycerol 3-phosphate + NAD(+) = dihydroxyacetone phosphate + NADH + H(+) [RHEA:11092]
  sn-glycerol 3-phosphate + NADP(+) = dihydroxyacetone phosphate + NADPH + H(+) [RHEA:11096]

Pathway: glycerophospholipid metabolism (membrane lipid metabolism) in Pulveribacter suum.
